Carbohydrate-active enzymes of one genome, by CAZy family (JGI protein ids).
Glycoside Hydrolases (GH) in 197 proteins; GlycosylTransferases (GT) in 85 proteins; Polysaccharide Lyases (PL) in 14 proteins; Carbohydrate Esterases (CE) in 18 proteins; Auxiliary Activitys (AA) in 71 proteins; Carbohydrate-Binding Modules (CBM) in 45 proteins

GH1 (2): 1088148; 918032
GH2 (3): 922569; 935939; 1046498
GH3 (7): 1026477; 923279; 938703; 1109426; 1067506; 1101214; 577278
GH5 (13): 943857; 176551; 29476; 1044396; 1039823; 1014588; 948362; 926082; 945971; 923757; 486679; 988724; 593068
GH7 (3): 111520; 942128; 925147
GH9 (1): 919269
GH10 (2): 1041429; 769907
GH12 (3): 929208; 940079; 590052
GH13 (3): 424130; 1038980; 1093389
GH13+CBM20 (1): 1045336
GH13+GH133 (1): 1004752
GH13+GT5 (1): 1053950
GH15 (1): 1044368
GH15+CBM20 (1): 1079288
GH16 (25): 1098754; 926714; 1013611; 935078; 951190; 1039290; 1018060; 998357; 938257; 1027415; 508095; 941098; 940954; 926420; 927088; 1053708; 427881; 1044569; 941008; 640120; 1112557; 1043842; 953333; 195473; 943674
GH17 (1): 931332
GH18 (12): 1045497; 1038677; 1037982; 932636; 1039108; 952092; 783039; 439260; 439642; 1113839; 1053153; 439137
GH18+CBM5 (3): 941346; 952080; 1056087
GH18+CBM5+CBM5 (1): 929554
GH20 (5): 937696; 924905; 943413; 922634; 505223
GH23 (1): 1057398
GH25 (1): 1049244
GH27 (4): 929755; 616535; 616001; 615465
GH28 (7): 982826; 633091; 1038235; 934548; 225657; 1039639; 942599
GH30 (3): 477879; 709207; 992558
GH31 (5): 926335; 974874; 1049021; 942539; 1047778
GH32 (1): 1013618
GH35 (2): 940031; 587513
GH37 (2): 937630; 459069
GH38 (1): 936774
GH43 (2): 1052342; 1042862
GH43+CBM35 (1): 1040391
GH45 (3): 917562; 949675; 1056107
GH47 (5): 1039613; 1003807; 922089; 349215; 933137
GH51 (2): 991822; 629184
GH53 (1): 967394
GH55 (2): 1082352; 988890
GH63 (1): 925736
GH71 (4): 1054074; 1051491; 931740; 931651
GH72+CBM43 (1): 939853
GH74+CBM1 (1): 942467
GH76 (1): 932484
GH78 (2): 1055184; 1050787
GH79 (9): 1054613; 934649; 918928; 1056285; 950169; 936884; 1126175; 1020194; 934467
GH85 (1): 939599
GH88 (1): 1048025
GH89 (1): 1041131
GH92 (5): 1020421; 1054038; 1070059; 917615; 239894
GH95 (1): 1040490
GH115 (2): 1165309; 1053776
GH125 (1): 919199
GH128 (6): 1074477; 899806; 1054621; 123468; 1054620; 960133
GH131 (1): 1041611
GH131+CBM1 (1): 1050850
GH135 (2): 918850; 945656
GH152 (5): 1056139; 1045959; 238598; 942876; 1118903
GH154 (1): 1117479
GH195 (1): 1054932
GHnc (5): 758979; 502861; 1054159; 1051423; 931483
GT1 (20): 329175; 674782; 294994; 430118; 484222; 1055701; 950864; 1015601; 999262; 1035616; 939868; 953705; 922055; 1043966; 1051341; 1144371; 1051340; 322772; 1015628; 1053020
GT2 (12): 1053397; 1054514; 936019; 947388; 918012; 999992; 1045490; 542316; 1038597; 929340; 1039589; 935069
GT3 (1): 1003076
GT4 (4): 1047976; 1086715; 937796; 1039862
GT8 (6): 984531; 1043206; 929895; 1148043; 1040979; 111636
GT15 (3): 938499; 498392; 1016556
GT17 (1): 963523
GT20 (2): 1022447; 1041364
GT21 (1): 926371
GT22 (4): 947283; 1044685; 1038332; 928173
GT24 (1): 928868
GT31 (1): 926508
GT32 (1): 919410
GT33 (1): 930630
GT35 (1): 1044228
GT39 (3): 934770; 936340; 1157640
GT41 (1): 926721
GT48 (2): 959009; 925728
GT49 (1): 750790
GT50 (1): 989138
GT57 (2): 1021078; 1045031
GT58 (1): 1064483
GT59 (1): 583887
GT66 (1): 936691
GT69 (4): 228155; 1011627; 1053008; 1011811
GT76 (1): 1002680
GT90 (1): 957936
GTnc (6): 1054837; 1040854; 637639; 930846; 1052548; 637350
PL4 (1): 1031167
PL8 (2): 952359; 942392
PL14 (6): 931404; 1061240; 923176; 1048155; 923115; 923728
PL35 (2): 926825; 926838
PL38 (2): 1046020; 1041599
PL42 (1): 1024534
CE4 (3): 568063; 939916; 1042595
CE8 (2): 930149; 507708
CE9 (1): 926330
CE15 (1): 1048519
CE16 (2): 132259; 1043425
CEnc (4): 932282; 930137; 934528; 55316
AA1 (7): 300699; 1073523; 938648; 1060912; 1038287; 924659; 924583
AA2 (10): 1045678; 918529; 775420; 945437; 1045677; 1045679; 620329; 622655; 15735; 1149720
AA3 (22): 1034385; 938397; 989917; 527690; 932290; 1034314; 1055040; 942532; 937561; 1055232; 1055233; 951292; 932844; 1055342; 920138; 932412; 1047294; 942004; 478970; 1044545; 938650; 1054039
AA5 (7): 1027097; 17410; 1047063; 1054077; 928332; 1047070; 539139
AA6 (1): 1045342
AA8+AA3 (1): 1045332
AA8+CBM1 (1): 989335
AA9 (15): 1054595; 1042003; 364902; 1039374; 917425; 697681; 167470; 994870; 1054582; 940291; 337178; 955653; 1054028; 934010; 1046453
AA9+CBM1 (2): 541431; 243833
AA14 (4): 920186; 456998; 963203; 1046951
CBM1 (3): 15027; 213173; 1039052
CBM1+CE1 (3): 1053055; 937013; 1043315
CBM1+CE15 (1): 776517
CBM1+CE16 (1): 1061685
CBM1+GH10 (3): 1084171; 1054032; 1038855
CBM1+GH3 (1): 202879
CBM1+GH5 (4): 4917; 1048796; 924343; 938277
CBM1+GH6 (1): 1041259
CBM12 (1): 934290
CBM13 (3): 940277; 1024979; 1054814
CBM18+GH16 (1): 634431
CBM21 (2): 1047829; 731396
CBM48 (1): 945525
CBM48+GH13 (1): 921400
CBM50 (2): 1052790; 922437
CBM50+CBM50 (2): 993991; 1137056
CBMnc (2): 1050931; 942018

The entry described above is Pycnoporus cinnabarinus CIRM-BRFM 50 v1.0 (Pyccin1).